XMP biosynthesis via de novo pathway in Metabacillus idriensis

Class: Purine metabolism. Proteins placed by automatic annotation (unreviewed entries).

Sub-pathway: XMP from IMP
Step 1 of 1: IMP dehydrogenase (EC 1.1.1.205). Genes: guaB (GJU41_24075, A0A6I2MF56)
  IMP + NAD(+) + H2O = XMP + NADH + H(+) [RHEA:11708]
